Organism: Marchantia polymorpha
Source: PlantRegMap
Method: promoter scan with the factor's binding motif, no further support

Genes with the motif in their promoter (220):
Mapoly0001s0119, Mapoly0001s0255, Mapoly0001s0265, Mapoly0001s0442, Mapoly0001s0537, Mapoly0002s0030, Mapoly0002s0130, Mapoly0002s0204, Mapoly0002s0263, Mapoly0002s0266, Mapoly0003s0102, Mapoly0003s0137, Mapoly0003s0181, Mapoly0003s0192, Mapoly0004s0121, Mapoly0004s0130, Mapoly0004s0217, Mapoly0004s0249, Mapoly0005s0046, Mapoly0005s0255, Mapoly0007s0029, Mapoly0007s0030, Mapoly0007s0166, Mapoly0007s0205, Mapoly0007s0253,
Mapoly0008s0038, Mapoly0008s0053, Mapoly0008s0194, Mapoly0008s0252, Mapoly0008s0262, Mapoly0009s0016, Mapoly0009s0151, Mapoly0009s0188, Mapoly0009s0202, Mapoly0009s0241, Mapoly0010s0028, Mapoly0011s0082, Mapoly0012s0099, Mapoly0012s0177, Mapoly0013s0104, Mapoly0014s0001, Mapoly0014s0090, Mapoly0014s0163, Mapoly0015s0124, Mapoly0016s0010, Mapoly0016s0011, Mapoly0016s0117, Mapoly0016s0157, Mapoly0016s0172, Mapoly0016s0197,
Mapoly0021s0016, Mapoly0022s0012, Mapoly0022s0163, Mapoly0022s0182, Mapoly0023s0036, Mapoly0023s0046, Mapoly0023s0124, Mapoly0024s0022, Mapoly0024s0068, Mapoly0024s0078, Mapoly0025s0088, Mapoly0026s0082, Mapoly0026s0129, Mapoly0027s0009, Mapoly0029s0069, Mapoly0030s0044, Mapoly0031s0186, Mapoly0032s0146, Mapoly0032s0147, Mapoly0032s0150, Mapoly0033s0037, Mapoly0033s0127, Mapoly0034s0046, Mapoly0034s0047, Mapoly0035s0135,
Mapoly0036s0007, Mapoly0036s0107, Mapoly0036s0112, Mapoly0037s0031, Mapoly0037s0083, Mapoly0037s0084, Mapoly0037s0149, Mapoly0038s0060, Mapoly0040s0080, Mapoly0042s0061, Mapoly0043s0075, Mapoly0043s0083, Mapoly0045s0081, Mapoly0045s0082, Mapoly0045s0099, Mapoly0048s0033, Mapoly0048s0035, Mapoly0049s0073, Mapoly0050s0124, Mapoly0052s0026, Mapoly0053s0064, Mapoly0055s0120, Mapoly0057s0042, Mapoly0057s0071, Mapoly0058s0042,
Mapoly0058s0043, Mapoly0058s0112, Mapoly0060s0068, Mapoly0060s0069, Mapoly0061s0004, Mapoly0061s0032, Mapoly0061s0038, Mapoly0061s0039, Mapoly0061s0124, Mapoly0061s0125, Mapoly0063s0004, Mapoly0063s0050, Mapoly0063s0088, Mapoly0063s0096, Mapoly0063s0097, Mapoly0064s0116, Mapoly0065s0029, Mapoly0065s0048, Mapoly0065s0083, Mapoly0065s0099, Mapoly0066s0071, Mapoly0066s0108, Mapoly0067s0039, Mapoly0068s0010, Mapoly0071s0035,
Mapoly0071s0056, Mapoly0071s0113, Mapoly0072s0025, Mapoly0072s0039, Mapoly0073s0065, Mapoly0074s0005, Mapoly0074s0055, Mapoly0076s0043, Mapoly0076s0075, Mapoly0076s0079, Mapoly0076s0097, Mapoly0080s0037, Mapoly0080s0038, Mapoly0081s0075, Mapoly0083s0029, Mapoly0083s0031, Mapoly0083s0049, Mapoly0086s0041, Mapoly0087s0022, Mapoly0087s0052, Mapoly0087s0056, Mapoly0088s0040, Mapoly0090s0035, Mapoly0091s0080, Mapoly0092s0010,
Mapoly0092s0025, Mapoly0092s0082, Mapoly0093s0083, Mapoly0095s0007, Mapoly0095s0066, Mapoly0097s0062, Mapoly0099s0011, Mapoly0099s0012, Mapoly0100s0035, Mapoly0101s0003, Mapoly0102s0017, Mapoly0104s0026, Mapoly0106s0023, Mapoly0106s0024, Mapoly0107s0041, Mapoly0109s0048, Mapoly0109s0060, Mapoly0112s0047, Mapoly0113s0038, Mapoly0120s0033, Mapoly0124s0003, Mapoly0124s0063, Mapoly0126s0007, Mapoly0132s0009, Mapoly0132s0010,
Mapoly0132s0035, Mapoly0133s0033, Mapoly0134s0007, Mapoly0135s0004, Mapoly0135s0029, Mapoly0135s0052, Mapoly0136s0001, Mapoly0142s0024, Mapoly0143s0004, Mapoly0143s0012, Mapoly0143s0013, Mapoly0146s0017, Mapoly0148s0028, Mapoly0151s0007, Mapoly0153s0013, Mapoly0154s0020, Mapoly0156s0003, Mapoly0157s0020, Mapoly0158s0009, Mapoly0158s0033, Mapoly0160s0008, Mapoly0161s0033, Mapoly0161s0036, Mapoly0162s0015, Mapoly0166s0012,
Mapoly0169s0030, Mapoly0171s0007, Mapoly0173s0013, Mapoly0173s0014, Mapoly0179s0012, Mapoly0188s0006, Mapoly0199s0020, Mapoly0203s0002, Mapoly0205s0001, Mapoly0217s0007, Mapoly0229s0004, Mapoly0237s0004, Mapoly0243s0003, Mapoly0244s0002, Mapoly0244s0003, Mapoly0271s0002, Mapoly0992s0001, Mapoly1635s0001, Mapoly1925s0001, Mapoly4376s0001

Regulon: Mapoly0001s0298 targets
Family: TCP
